Flavobacterium cerinum C1

Carbohydrate-active enzymes of this genome, by CAZy family (locus or protein name [GenBank protein]).
Taxonomy ID: 2502784
Lineage: cellular organisms; Bacteria; Pseudomonadati; FCB group; Bacteroidota/Chlorobiota group; Bacteroidota; Flavobacteriia; Flavobacteriales; Flavobacteriaceae; Flavobacterium
Glycoside Hydrolases (GH) in 8 proteins; GlycosylTransferases (GT) in 54 proteins; Carbohydrate Esterases (CE) in 3 proteins; Carbohydrate-Binding Modules (CBM) in 5 proteins

GH3 (1): NOX80_15345 [UUC44992.1]
GH23 (1): NOX80_18100 [UUC45519.1]
GH23+CBM50+CBM50+CBM50 (1): NOX80_03765 [UUC46323.1]
GH25 (1): NOX80_07605 [UUC47056.1]
GH73+CBM50 (1): NOX80_00320 [UUC45673.1]
GH92 (2): NOX80_01290 [UUC45851.1]; NOX80_04070 [UUC46383.1]
GH171 (1): NOX80_06585 [UUC46864.1]
GT2 (23): NOX80_07495 [UUC47036.1]; NOX80_17050 [UUC45319.1]; NOX80_01750 [UUC45939.1]; NOX80_07545 [UUC47045.1]; NOX80_17070 [UUC45323.1]; NOX80_17320 [UUC45372.1]; NOX80_18160 [UUC45531.1]; NOX80_17855 [UUC45473.1]; NOX80_14970 [UUC44919.1]; NOX80_17860 [UUC45474.1]; NOX80_17065 [UUC45322.1]; NOX80_08480 [UUC47219.1]; NOX80_17720 [UUC45447.1]; NOX80_05470 [UUC46647.1]; NOX80_03615 [UUC46295.1]; NOX80_03515 [UUC46277.1]; NOX80_14530 [UUC44839.1]; NOX80_17845 [UUC45471.1]; NOX80_03505 [UUC46275.1]; NOX80_07550 [UUC47046.1]; NOX80_03470 [UUC46268.1]; NOX80_06895 [UUC46919.1]; NOX80_01490 [UUC45889.1]
GT4 (14): NOX80_07560 [UUC47048.1]; NOX80_15335 (BshA) [UUC44990.1]; NOX80_07540 [UUC47363.1]; NOX80_07580 [UUC47052.1]; NOX80_03530 [UUC46280.1]; NOX80_07440 [UUC47027.1]; NOX80_03485 [UUC46271.1]; NOX80_07410 (fragment) [UUC47021.1]; NOX80_17090 [UUC45327.1]; NOX80_07515 [UUC47040.1]; NOX80_07570 [UUC47050.1]; NOX80_17060 [UUC45321.1]; NOX80_17040 [UUC47403.1]; NOX80_07415 [UUC47022.1]
GT5 (1): NOX80_04495 (fragment) [UUC46464.1]
GT9 (1): NOX80_03435 [UUC46261.1]
GT19 (1): NOX80_01195 (LpxB) [UUC45833.1]
GT28 (1): NOX80_00855 (MurG) [UUC45773.1]
GT30 (1): NOX80_06185 [UUC46784.1]
GT51 (3): NOX80_03220 [UUC46224.1]; NOX80_02420 (MtgA) [UUC46069.1]; NOX80_04455 [UUC46456.1]
GT119 (2): NOX80_01160 (RodA) [UUC45826.1]; NOX80_00860 [UUC45774.1]
GTnc (7): NOX80_07985 [UUC47124.1]; NOX80_07500 [UUC47037.1]; NOX80_09120 [UUC47336.1]; NOX80_17045 [UUC45318.1]; NOX80_17870 [UUC45476.1]; NOX80_01670 [UUC45923.1]; NOX80_09535 [UUC43874.1]
CE4 (1): NOX80_05545 [UUC46662.1]
CE11 (1): NOX80_13490 [UUC44640.1]
CE14 (1): NOX80_10430 (Bshb1) [UUC44048.1]
CBM32+CBM32 (1): NOX80_17485 [UUC45405.1]
CBM50 (1): NOX80_07840 [UUC47100.1]
CBM50+CBM50+CBM50+CBM50 (1): NOX80_11630 [UUC44283.1]